Lelliottia_amnigena_S18_bc18_testmultiplegenomes (TheMEMOLab/SalmonMicrobialGenomeAtlas_SMGA): Lipopolysaccharide biosynthesis
Organism: Lelliottia amnigena
30 reactions and 21 genes.

reaction | equation | compartment | EC | gene rule | PMID
KDOPSr: 3-deoxy-D-manno-octulosonic-acid 8-phosphate synthease, reversible | D-Arabinose 5-phosphate + H2O + Phosphoenolpyruvate <-> 3-Deoxy-D-manno-octulosonate 8-phosphate + phosphate | cytosol | - | Lelliottia_amnigena_S18_bc18__testmultiplegenomes.RAST.CDS.534 | -
KDOPP: 3-deoxy-manno-octulosonate-8-phosphatase | H2O + 3-Deoxy-D-manno-octulosonate 8-phosphate -> 3-Deoxy-D-manno-2-octulosonate + phosphate | cytosol | 3.1.3.45 | Lelliottia_amnigena_S18_bc18__testmultiplegenomes.RAST.CDS.2229 | -
KDOCT2: 3-deoxy-manno-octulosonate cytidylyltransferase | CTP + 3-Deoxy-D-manno-2-octulosonate -> CMP-3-deoxy-D-manno-octulosonate + Diphosphate | cytosol | 2.7.7.38 | Lelliottia_amnigena_S18_bc18__testmultiplegenomes.RAST.CDS.4423 or Lelliottia_amnigena_S18_bc18__testmultiplegenomes.RAST.CDS.4422 | -
CDOSKT: 3-deoxy-D-manno-octulosonic acid transferase | CMP-3-deoxy-D-manno-octulosonate + KDO-lipid IV(A) <-> CMP + H+ + KDO(2)-lipid IV(A) | cytosol | - | Lelliottia_amnigena_S18_bc18__testmultiplegenomes.RAST.CDS.2975 | -
EDTXS1: Endotoxin Synthesis (lauroyl transferase) | Dodecanoyl-ACP (n-C12:0ACP) + KDO(2)-lipid IV(A) -> acyl carrier protein + KDO(2)-lipid IV(A) with laurate | cytosol | 2.3.1.241 | Lelliottia_amnigena_S18_bc18__testmultiplegenomes.RAST.CDS.4576 | -
EDTXS2: Endotoxin Synthesis (myristoyl transferase) | KDO(2)-lipid IV(A) with laurate + Myristoyl-ACP (n-C14:0ACP) -> acyl carrier protein + KDO(2)-lipid (A) | cytosol | 2.3.1.243 | Lelliottia_amnigena_S18_bc18__testmultiplegenomes.RAST.CDS.671 | -
HEPT1: heptosyltransferase I (LPS core synthesis) | ADP-L-glycero-D-manno-heptose + KDO(2)-lipid (A) -> ADP + H+ + heptosyl-kdo2-lipidA | cytosol | 2.4 | Lelliottia_amnigena_S18_bc18__testmultiplegenomes.RAST.CDS.2983 | -
HEPT2: heptosyltransferase II (LPS core synthesis) | ADP-L-glycero-D-manno-heptose + heptosyl-kdo2-lipidA -> ADP + H+ + heptosyl-heptosyl-kdo2-lipidA | cytosol | 2 | Lelliottia_amnigena_S18_bc18__testmultiplegenomes.RAST.CDS.2984 or Lelliottia_amnigena_S18_bc18__testmultiplegenomes.RAST.CDS.2985 | -
HEPK1: LPS heptose kinase I (LPS core synthesis) | ATP + heptosyl-heptosyl-kdo2-lipidA -> ADP + H+ + phospho-heptosyl-heptosyl-kdo2-lipidA | cytosol | - | - | -
HEPT3: heptosyltransferase III (LPS core synthesis) | ADP-L-glycero-D-manno-heptose + phospho-heptosyl-heptosyl-kdo2-lipidA -> ADP + H+ + heptosyl-phospho-heptosyl-heptosyl-kdo2-lipidA | cytosol | - | Lelliottia_amnigena_S18_bc18__testmultiplegenomes.RAST.CDS.2982 | -
HEPK2: LPS heptose kinase II (LPS core synthesis) | ATP + heptosyl-phospho-heptosyl-heptosyl-kdo2-lipidA -> ADP + H+ + phospho-heptosyl-phospho-heptosyl-heptosyl-kdo2-lipidA | cytosol | - | - | -
MOAT3C: 3-deoxy-D-manno-octulosonic acid transferase III (LPS core biosynthesis) | CMP-3-deoxy-D-manno-octulosonate + phospho-heptosyl-phospho-heptosyl-heptosyl-kdo2-lipidA -> CMP + H+ + kdo-phospho-heptosyl-phospho-heptosyl-heptosyl-kdo2-lipidA | cytosol | - | - | -
RHAT1: rhamnosyltransferase I (LPS core biosynthesis) | dTDP-L-rhamnose + kdo-phospho-heptosyl-phospho-heptosyl-heptosyl-kdo2-lipidA -> dTDP + H+ + inner core oligosaccharide lipid A (E coli) | cytosol | - | - | -
GLCTR1: glucosyltransferase I (LPS core synthesis) | inner core oligosaccharide lipid A (E coli) + UDPglucose -> glucosyl-inner core oligosaccharide lipid A + H+ + UDP | cytosol | - | - | -
GALT1: galactosyltransferase I (LPS core synthesis) | glucosyl-inner core oligosaccharide lipid A + UDPglucose -> galactosyl-glucosyl-inner core oligosaccharide lipid A + H+ + UDP | cytosol | - | - | -
GLCTR2: glucosyltransferase II (LPS core synthesis) | galactosyl-glucosyl-inner core oligosaccharide lipid A + UDPglucose -> glucosyl-galactosyl-glucosyl-inner core oligosaccharide lipid A + H+ + UDP | cytosol | - | - | -
GLCTR3: glucosyltransferase III (LPS core synthesis) | glucosyl-galactosyl-glucosyl-inner core oligosaccharide lipid A + UDPglucose -> glucosyl-glucosyl-galactosyl-glucosyl-inner core oligosaccharide lipid A + H+ + UDP | cytosol | - | - | -
HEPT4: heptosyltransferase IV (LPS core synthesis) | ADP-L-glycero-D-manno-heptose + glucosyl-glucosyl-galactosyl-glucosyl-inner core oligosaccharide lipid A -> ADP + core oligosaccharide lipid A + H+ | cytosol | 2.4.1.56 | - | -
MOAT: 3-deoxy-D-manno-octulosonic acid transferase | CMP-3-deoxy-D-manno-octulosonate + 2,3,23-Tetrakis(beta-hydroxymyristoyl)-D-glucosaminyl-1,6-beta-D-glucosamine 1,4-bisphosphate -> CMP + H+ + KDO-lipid IV(A) | cytosol | 2.4.99.12 | Lelliottia_amnigena_S18_bc18__testmultiplegenomes.RAST.CDS.2975 | -
S7PIr: sedoheptulose 7-phosphate isomerase (reversible) | Sedoheptulose 7-phosphate <-> D-Glycero-D-manno-heptose 7-phosphate | cytosol | - | Lelliottia_amnigena_S18_bc18__testmultiplegenomes.RAST.CDS.3743 | -
GMHEPK: D-glycero-D-manno-heptose 7-phosphate kinase | ATP + D-Glycero-D-manno-heptose 7-phosphate -> ADP + D-Glycero-D-manno-heptose 1,7-bisphosphate + H+ | cytosol | - | Lelliottia_amnigena_S18_bc18__testmultiplegenomes.RAST.CDS.2068 or Lelliottia_amnigena_S18_bc18__testmultiplegenomes.RAST.CDS.2068 | -
GMHEPPA: D-glycero-D-manno-heptose 1,7-bisphosphate phosphatase | D-Glycero-D-manno-heptose 1,7-bisphosphate + H2O -> D-Glycero-D-manno-heptose 1-phosphate + phosphate | cytosol | - | Lelliottia_amnigena_S18_bc18__testmultiplegenomes.RAST.CDS.3723 | -
GMHEPAT: D-glycero-D-manno-hepose 1-phosphate adenyltransferase | ATP + D-Glycero-D-manno-heptose 1-phosphate + H+ -> ADP-D-glycero-D-manno-heptose + Diphosphate | cytosol | 2.7.7.70 | Lelliottia_amnigena_S18_bc18__testmultiplegenomes.RAST.CDS.2068 or Lelliottia_amnigena_S18_bc18__testmultiplegenomes.RAST.CDS.2068 | -
AGMHE: ADP-D-glycero-D-manno-heptose epimerase | ADP-D-glycero-D-manno-heptose -> ADP-L-glycero-D-manno-heptose | cytosol | 5.1.3.20 | Lelliottia_amnigena_S18_bc18__testmultiplegenomes.RAST.CDS.2986 | -
TDPDRRr: dTDP-4-dehydrorhamnose reductase, reversible | dTDP-4-dehydro-6-deoxy-L-mannose(2-) + H+ + NADPH <-> dTDP-L-rhamnose + NADP+ | cytosol | - | Lelliottia_amnigena_S18_bc18__testmultiplegenomes.RAST.CDS.1016 | -
UHGADA: UDP-3-O-acetylglucosamine deacetylase | H2O + UDP-3-O-(3-hydroxytetradecanoyl)-N-acetylglucosamine -> Acetate + UDP-3-O-(3-hydroxytetradecanoyl)-D-glucosamine | cytosol | 3.5.1.108 | Lelliottia_amnigena_S18_bc18__testmultiplegenomes.RAST.CDS.3614 | -
U23GAAT: UDP-3-O-(3-hydroxymyristoyl)glucosamine acyltransferase | (R)-3-Hydroxytetradecanoyl-[acyl-carrier protein] + UDP-3-O-(3-hydroxytetradecanoyl)-D-glucosamine -> acyl carrier protein + H+ + UDP-2,3-bis(3-hydroxytetradecanoyl)glucosamine | cytosol | 2.3.1.191 | Lelliottia_amnigena_S18_bc18__testmultiplegenomes.RAST.CDS.3701 | -
LPADSS: Lipid A disaccaride synthase | 2,3-Bis(3-hydroxytetradecanoyl)-beta-D-glucosaminyl 1-phosphate + UDP-2,3-bis(3-hydroxytetradecanoyl)glucosamine -> H+ + Lipid A Disaccharide + UDP | cytosol | 2.4.1.182 | Lelliottia_amnigena_S18_bc18__testmultiplegenomes.RAST.CDS.3704 | -
TDSK: Tetraacyldisaccharide 4kinase | ATP + Lipid A Disaccharide -> ADP + H+ + 2,3,23-Tetrakis(beta-hydroxymyristoyl)-D-glucosaminyl-1,6-beta-D-glucosamine 1,4-bisphosphate | cytosol | 2.7.1.130 | Lelliottia_amnigena_S18_bc18__testmultiplegenomes.RAST.CDS.4420 | -
USHD: UDP-sugar hydrolase | H2O + UDP-2,3-bis(3-hydroxytetradecanoyl)glucosamine -> 2 H+ + 2,3-Bis(3-hydroxytetradecanoyl)-beta-D-glucosaminyl 1-phosphate + UMP | cytosol | 3.6.1.54 | Lelliottia_amnigena_S18_bc18__testmultiplegenomes.RAST.CDS.3945 | -